A KEGG organism pathway
Organism: Neisseria animaloris (Prokaryotes > Bacteria > Betaproteobacteria > Neisseria)
Genes are placed on KEGG's reference pathway by orthology. The organism may not use every step.

## Reactions
* D-Glucose 1-phosphate => dTDP-glucose. dTTP + D-Glucose 1-phosphate <=> Diphosphate + dTDP-glucose (R02328, EC 2.7.7.24). Catalysed by glucose-1-phosphate thymidylyltransferase: rfbA (NCTC12227_01273).
* dTDP-glucose => dTDP-4-oxo-6-deoxy-D-glucose. dTDP-glucose <=> dTDP-4-oxo-6-deoxy-D-glucose + H2O (R06513, EC 4.2.1.46). Catalysed by dTDP-glucose 4,6-dehydratase: rffG (NCTC12227_01272).

The pathway described above: Acarbose and validamycin biosynthesis - Neisseria animaloris
KEGG pathway nani00525
Class: Metabolism > Biosynthesis of other secondary metabolites
